One subsystem of EMBL GEMs Methylobacter tundripaludum SV96, a genome-scale metabolic model of Methylobacter tundripaludum SV96: 3 reactions and 4 genes.
The model file names no subsystems; reactions are grouped by the subsystem or pathway that their identifiers have in BiGG, VMH, KEGG or MetaCyc, so a group may be only a fragment of its pathway.

- L-Alanine + H2O + NAD+ -> H+ + NADH + Ammonium + Pyruvate in the cytosol. L-alanine dehydrogenase (EC 1.4.1.1), encoded by WP_006891632.1.
- N2-Acetyl-L-ornithine + L-Glutamate <-> N-Acetyl-L-glutamate + Ornithine in the cytosol. Ornithine transacetylase (EC 2.3.1.35), encoded by WP_006889301.1 or WP_006891375.1.
- L-Homoserine + O-Phospho-L-serine -> O-Phospho-L-homoserine + L-Serine in the cytosol. Phosphoserine:homoserine phosphotransferase, encoded by WP_006891167.1.

Subsystem: Amino Acid Metabolism